# Phenazine biosynthesis - Streptomyces vietnamensis
KEGG pathway svt00405
Organism: Streptomyces vietnamensis (Prokaryotes > Bacteria > Actinomycetota > Streptomyces)
Projected from a reference pathway through KEGG orthologs, so not all of it need apply to this organism.
Class: Metabolism > Biosynthesis of other secondary metabolites

## Reactions
* Chorismate => 2-Amino-2-deoxyisochorismate. 2-Amino-2-deoxyisochorismate + L-Glutamate <=> Chorismate + L-Glutamine (R08956, EC 2.6.1.86). Catalysed by 2-amino-4-deoxychorismate synthase: SVTN_10295.
* (5S,6S)-6-Amino-5-hydroxycyclohexa-1,3-diene-1-carboxylate <=> (1R,6S)-6-Amino-5-oxocyclohex-2-ene-1-carboxylate (R09707, EC 5.3.3.17). Catalysed by trans-2,3-dihydro-3-hydroxyanthranilate isomerase: SVTN_13395.
* 5-Methylphenazine-1-carboxylate => Pyocyanine. 5-Methylphenazine-1-carboxylate + NADH + Oxygen <=> Pyocyanine + NAD+ + CO2 + H2O (R11346, EC 1.14.13.218). Catalysed by 5-methylphenazine-1-carboxylate 1-monooxygenase: SVTN_26265.
* Chorismate => Anthranilate. Chorismate + L-Glutamine <=> Anthranilate + Pyruvate + L-Glutamate (R00986, EC 4.1.3.27). Catalysed by anthranilate synthase component I: SVTN_09905.
* Phenazine-1-carboxylate => 1-Hydroxyphenazine. Phenazine-1-carboxylate + NADH + Oxygen + H+ <=> 1-Hydroxyphenazine + NAD+ + CO2 + H2O (R11578, EC 1.14.13.218). Catalysed by 5-methylphenazine-1-carboxylate 1-monooxygenase: SVTN_26265.
